Organism: Vitreoscilla filiformis ATCC 15551, genome GCF_002222655.1 (Betaproteobacteria); 2 of 3 orthologous groups of one pathway present.

- LipA, Lipoate synthase (COG0320; EC 2.8.1.8): VITFI_RS05075 (WP_089416074.1, 327 aa)
  [[Fe-S] cluster scaffold protein carrying a second [4Fe-4S](2+) cluster] + N(6)-octanoyl-L-lysyl-[protein] + 2 oxidized [2Fe-2S]-[ferredoxin] + 2 S-adenosyl-L-methionine + 4 H(+) = [[Fe-S] cluster scaffold protein] + N(6)-[(R)-dihydrolipoyl]-L-lysyl-[protein] + 4 Fe(3+) + 2 hydrogen sulfide + 2 5'-deoxyadenosine + 2 L-methionine + 2 reduced [2Fe-2S]-[ferredoxin]
- LipB, Lipoate-protein ligase B (COG0321; EC 2.3.1.181): VITFI_RS05080 (WP_089416075.1, 220 aa)
  octanoyl-[ACP] + L-lysyl-[protein] = N(6)-octanoyl-L-lysyl-[protein] + holo-[ACP] + H(+)
Not found in this genome: LplA (COG0095)

Pathway or system: Lipoate biosynthesis.
